Acetyl-CoA biosynthesis in Limnoglobus roseus

Class: Metabolic intermediate biosynthesis. Proteins placed by automatic annotation (unreviewed entries).

Sub-pathway: acetyl-CoA from acetate
Step 1 of 2: acetate kinase (EC 2.7.2.1). Genes: ackA (PX52LOC_03788, A0A5C1ADT9), ackA (PX52LOC_03703, A0A5C1AER5), ackA (PX52LOC_07448, A0A5C1AP44), ackA (PX52LOC_07601, A0A5C1AQN0)
  acetate + ATP = acetyl phosphate + ADP [RHEA:11352]
